# Predicted complex GARIN1A-SERAC1
Organism: Homo sapiens
Complex Portal accession: CPX-20267

Components:
- GARIN1A (Golgi-associated RAB2 interactor protein 1A, UniProt Q6NXP2)
- SERAC1 (Protein SERAC1, UniProt Q96JX3)

hu.MAP: huMAP3_02664.1
Evidence: machine learning method evidence used in automatic assertion (ECO:0008004)